Glutathione metabolism in Saccharopolyspora hordei

Class: Sulfur metabolism. Proteins placed by automatic annotation (unreviewed entries).

Member: glutathione gamma-glutamate hydrolase (EC 3.4.19.13); gamma-glutamyltransferase (EC 2.3.2.2). Genes: HNR68_002356 (A0A853AIW1)
  an S-substituted glutathione + H2O = an S-substituted L-cysteinylglycine + L-glutamate [RHEA:59468]
  glutathione + H2O = L-cysteinylglycine + L-glutamate [RHEA:28807]
  an N-terminal (5-L-glutamyl)-[peptide] + an alpha-amino acid = 5-L-glutamyl amino acid + an N-terminal L-alpha-aminoacyl-[peptide] [RHEA:23904]
